Organism: Methylobacterium nonmethylotrophicum. Proteins placed by automatic annotation (unreviewed entries).

Other members. Genes: acpP (EU555_34110, A0A4Z0ND47)

Pathway: KDO(2)-lipid A biosynthesis (glycolipid biosynthesis) in Methylobacterium nonmethylotrophicum.
